External stimuli response > pathogen > defense mechanisms > systemic acquired resistance (SAR) > regulatory protein (NPR1)
Acer truncatum, MapMan bin assignment (PLAZA 5.0)

Identifier: 26.9.3.1.1
Parent bin: External stimuli response > pathogen > defense mechanisms > systemic acquired resistance (SAR)

Genes assigned to this bin (1):
- Atru.chr7.1620
